# Cellular respiration > oxidative phosphorylation > cytochrome c reductase complex > peptidase component MPP heterodimer > subunit beta

Organism: Beta vulgaris subsp. vulgaris
Source: MapMan bin assignment (MapMan store resource 534)

Genes assigned to this bin (2):
- bv6_136830_deem
- bv2_047660_oetn

Identifier: 2.4.3.3.2
Parent bin: Cellular respiration > oxidative phosphorylation > cytochrome c reductase complex > peptidase component MPP heterodimer
